EMBL GEMs Treponema brennaborense DSM 12168: Membrane Lipid Metabolism
Organism: Treponema brennaborense DSM 12168
27 reactions and 9 genes.
The model file names no subsystems; reactions are grouped by the subsystem or pathway that their identifiers have in BiGG, VMH, KEGG or MetaCyc, so a group may be only a fragment of its pathway.

- Tetradecenoyl-CoA (n-C14:1CoA) <-> Trans-Tetradec-2-enoyl-CoA in the cytosol. 3-cis-2-trans-enoyl-CoA isomerase (EC 5.3.3.8), encoded by WP_013757620.1.
- Hexadecenoyl-CoA (n-C16:1CoA) <-> Trans-Hexadec-2-enoyl-CoA in the cytosol. 3-cis-2-trans-enoyl-CoA isomerase (EC 5.3.3.8), encoded by WP_013757620.1.
- Octadecenoyl-CoA (n-C18:1CoA) <-> Trans-Octadec-2-enoyl-CoA in the cytosol. 3-cis-2-trans-enoyl-CoA isomerase (EC 5.3.3.8), encoded by WP_013757620.1.
- (S)-3-Hydroxyoctadecanoyl-CoA <-> H2O + Trans-Octadec-2-enoyl-CoA in the cytosol. 3-hydroxyacyl-CoA dehydratase (3-hydroxyoctadecanoyl-CoA) (EC 4.2.1.134), encoded by WP_013757859.1.
- (S)-3-Hydroxyoctadecanoyl-CoA + NAD+ -> 3-Oxooctadecanoyl-CoA + H+ + NADH in the cytosol. 3-hydroxyacyl-CoA dehydrogenase (3-oxooctadecanoyl-CoA) (EC 1.1.1.35), encoded by WP_013757620.1.
- 3-Oxooctadecanoyl-CoA + CoA <-> Acetyl-CoA + Palmitoyl-CoA (n-C16:0CoA) in the cytosol. Acetyl-CoA acyltransferase (hexadecanoyl-CoA), (r), no gene assigned.
- Acetyl-CoA + ATP + Bicarbonate -> ADP + H+ + Malonyl-CoA + Phosphate in the cytosol. Acetyl-CoA carboxylase (EC 6.4.1.2), no gene assigned.
- Acyl carrier protein + Malonyl-CoA <-> CoA + Malonyl-[acyl-carrier protein] in the cytosol. Malonyl-CoA-ACP transacylase (EC 2.3.1.86), encoded by WP_013757856.1.
- Acetyl-ACP + H+ + Malonyl-[acyl-carrier protein] -> Acyl carrier protein + Acetoacetyl-ACP + CO2 in the cytosol. Beta-ketoacyl-ACP synthase (EC 2.3.1.86), encoded by WP_013757855.1 or WP_013757858.1 or WP_013759270.1 or WP_052296146.1 or (WP_013759270.1 and WP_052296146.1).
- Acyl carrier protein + Acetyl-CoA <-> Acetyl-ACP + CoA in the cytosol. Acetyl-CoA ACP transacylase (EC 2.3.1.86), encoded by WP_013757855.1 or WP_013757858.1 or WP_052296146.1.
- Acetyl-CoA + H+ + Malonyl-[acyl-carrier protein] -> Acetoacetyl-ACP + CO2 + CoA in the cytosol. Beta-ketoacyl-ACP synthase (2) (EC 2.3.1.180), encoded by WP_013757855.1 or WP_013757858.1 or WP_052296146.1 or (WP_013759270.1 and WP_052296146.1).
- Dodecanoyl-ACP (n-C12:0ACP) + 2 H+ + Malonyl-[acyl-carrier protein] + NADPH -> (R)-3-Hydroxytetradecanoyl-[acyl-carrier protein] + Acyl carrier protein + CO2 + NADP+ in the cytosol. 3-hydroxy-myristoyl-ACP synthesis, encoded by (WP_013757857.1 and WP_013759270.1) or (WP_013757857.1 and WP_013759270.1 and WP_052296146.1) or (WP_013759270.1 and WP_052296146.1 and WP_083816412.1).
- H+ + Malonyl-[acyl-carrier protein] -> Acetyl-ACP + CO2 in the cytosol. Malonyl-ACP decarboxylase (EC 4.1.1.87), encoded by WP_013757855.1 or WP_013757858.1 or WP_013759270.1 or WP_052296146.1.
- Acetoacetyl-CoA + H+ + NADH <-> (S)-3-Hydroxybutanoyl-CoA + NAD+ in the cytosol. 3-hydroxyacyl-CoA dehydrogenase (acetoacetyl-CoA) (EC 1.1.1.35), no gene assigned.
- (S)-3-Hydroxybutanoyl-CoA + NAD+ -> Acetoacetyl-CoA + H+ + NADH in the cytosol. 3-hydroxyacyl-CoA dehydrogenase (acetoacetyl-CoA) (EC 1.1.1.35), encoded by WP_013757620.1.
- 3-Oxohexanoyl-CoA + H+ + NADH <-> (S)-3-Hydroxyhexanoyl-CoA + NAD+ in the cytosol. 3-hydroxyacyl-CoA dehydrogenase (3-oxohexanoyl-CoA) (EC 1.1.1.35), no gene assigned.
- (S)-3-Hydroxyhexanoyl-CoA + NAD+ -> 3-Oxohexanoyl-CoA + H+ + NADH in the cytosol. 3-hydroxyacyl-CoA dehydrogenase (3-oxohexanoyl-CoA) (EC 1.1.1.35), encoded by WP_013757620.1.
- 3-Oxooctanoyl-CoA + H+ + NADH <-> (S)-3-Hydroxyoctanoyl-CoA + NAD+ in the cytosol. 3-hydroxyacyl-CoA dehydrogenase (3-oxooctanoyl-CoA) (EC 1.1.1.35), no gene assigned.
- (S)-3-Hydroxyoctanoyl-CoA + NAD+ -> 3-Oxooctanoyl-CoA + H+ + NADH in the cytosol. 3-hydroxyacyl-CoA dehydrogenase (3-oxooctanoyl-CoA) (EC 1.1.1.35), encoded by WP_013757620.1.
- 3-Oxodecanoyl-CoA + H+ + NADH <-> (S)-3-Hydroxydecanoyl-CoA + NAD+ in the cytosol. 3-hydroxyacyl-CoA dehydrogenase (3-oxodecanoyl-CoA) (EC 1.1.1.35), no gene assigned.
- (S)-3-Hydroxydecanoyl-CoA + NAD+ -> 3-Oxodecanoyl-CoA + H+ + NADH in the cytosol. 3-hydroxyacyl-CoA dehydrogenase (3-oxodecanoyl-CoA) (EC 1.1.1.35), encoded by WP_013757620.1.
- 3-Oxododecanoyl-CoA + H+ + NADH <-> (S)-3-Hydroxydodecanoyl-CoA + NAD+ in the cytosol. 3-hydroxyacyl-CoA dehydrogenase (3-oxododecanoyl-CoA) (EC 1.1.1.35), no gene assigned.
- (S)-3-Hydroxydodecanoyl-CoA + NAD+ -> 3-Oxododecanoyl-CoA + H+ + NADH in the cytosol. 3-hydroxyacyl-CoA dehydrogenase (3-oxododecanoyl-CoA) (EC 1.1.1.35), encoded by WP_013757620.1.
- 3-Oxotetradecanoyl-CoA + H+ + NADH <-> (S)-3-Hydroxytetradecanoyl-CoA + NAD+ in the cytosol. 3-hydroxyacyl-CoA dehydrogenase (3-oxotetradecanoyl-CoA) (EC 1.1.1.35), no gene assigned.
- (S)-3-Hydroxytetradecanoyl-CoA + NAD+ -> 3-Oxotetradecanoyl-CoA + H+ + NADH in the cytosol. 3-hydroxyacyl-CoA dehydrogenase (3-oxotetradecanoyl-CoA) (EC 1.1.1.35), encoded by WP_013757620.1.
- 3-Oxohexadecanoyl-CoA + H+ + NADH <-> (S)-3-Hydroxyhexadecanoyl-CoA + NAD+ in the cytosol. 3-hydroxyacyl-CoA dehydrogenase (3-oxohexadecanoyl-CoA) (EC 1.1.1.35), no gene assigned.
- (S)-3-Hydroxyhexadecanoyl-CoA + NAD+ -> 3-Oxohexadecanoyl-CoA + H+ + NADH in the cytosol. 3-hydroxyacyl-CoA dehydrogenase (3-oxohexadecanoyl-CoA) (EC 1.1.1.35), encoded by WP_013757620.1.